Organism: Fragaria vesca
Source: MapMan bin assignment (PLAZA 5.0)

Genes assigned to this bin (1):
- FvH4_4g28600

MapMan bin: Lipid metabolism > glycerolipid biosynthesis > phosphatidylcholine > aminoalcohol phosphotransferase
Identifier: 5.2.5.4
Parent bin: Lipid metabolism > glycerolipid biosynthesis > phosphatidylcholine
